Protein translocation > peroxisome > importomer translocation system > cargo-receptor docking complex > component Pex13
Vaccinium macrocarpon, MapMan bin assignment (PLAZA 5.0)

Identifier: 23.4.1.2.1
Parent bin: Protein translocation > peroxisome > importomer translocation system > cargo-receptor docking complex

Genes assigned to this bin (1):
- vmacro14674
